One subsystem of AGORA2 Brachyspira aalborgi PC4580III, a genome-scale metabolic model of Brachyspira aalborgi PC4580III, version 2.01: 14 reactions and 15 genes.

reaction | equation | compartment | EC | gene rule | PMID
D-Fructose 1-Phosphate D-Glyceraldehyde-3-Phosphate-Lyase | D-Fructose 1-phosphate ⇌ Dihydroxyacetone phosphate + D-Glyceraldehyde | cytosol | 4.1.2.13 | Brachyspira_aalborgi_PC4580III__.RAST.CDS.553 or Brachyspira_aalborgi_PC4580III__.RAST.CDS.1194 | -
L-fuculose 1-phosphate aldolase | L-Fuculose 1-phosphate ⇌ Dihydroxyacetone phosphate + (S)-lactaldehyde | cytosol | 4.1.2.17 | Brachyspira_aalborgi_PC4580III__.RAST.CDS.501 | -
L-fucose isomerase | L-fucose ⇌ L-fuculose | cytosol | 5.3.1.25 | Brachyspira_aalborgi_PC4580III__.RAST.CDS.496 | -
Hexokinase (D-Mannose:ATP) | ATP + D-Mannose → ADP + H+ + D-Mannose 6-phosphate | cytosol | 2.7.1.1, 2.7.1.7 | - | -
Mannose-6-Phosphate Isomerase | D-Mannose 6-phosphate ⇌ D-Fructose 6-phosphate | cytosol | 5.3.1.8 | Brachyspira_aalborgi_PC4580III__.RAST.CDS.2334 or Brachyspira_aalborgi_PC4580III__.RAST.CDS.376 | -
mannitol-1-phosphate 5-dehydrogenase | D-Mannitol 1-phosphate + NAD+ ⇌ D-Fructose 6-phosphate + H+ + NADH | cytosol | 1.1.1.17 | Brachyspira_aalborgi_PC4580III__.RAST.CDS.1818 | -
Phosphomannomutase | D-Mannose 1-phosphate ⇌ D-Mannose 6-phosphate | cytosol | 5.4.2.8 | Brachyspira_aalborgi_PC4580III__.RAST.CDS.1294 | -
Mannose-1-Phosphate Guanylyltransferase (GDP) | GDP + H+ + D-Mannose 1-phosphate → GDP-alpha-D-mannose(2-) + phosphate | cytosol | 2.7.7.22 | Brachyspira_aalborgi_PC4580III__.RAST.CDS.1391 | -
GDP-D-Mannose Dehydratase | GDP-alpha-D-mannose(2-) → GDP-4-dehydro-6-deoxy-alpha-D-mannose(2-) + H2O | cytosol | 4.2.1.47 | Brachyspira_aalborgi_PC4580III__.RAST.CDS.2063 | -
GDP-L-Fucose Synthase | GDP-4-dehydro-6-deoxy-alpha-D-mannose(2-) + H+ + NADPH → GDP-L-fucose(2-) + NADP+ | cytosol | 1.1.1.271 | Brachyspira_aalborgi_PC4580III__.RAST.CDS.2062 | -
Alpha-galactosidase (EC 3.2.1.22) | H2O + mannotriose (beta-1,4) ⇌ D-Galactose + Melibiose | cytosol | 3.2.1.22 | Brachyspira_aalborgi_PC4580III__.RAST.CDS.1278 | -
rhamnulokinase | ATP + L-Rhamnulose → ADP + H+ + L-Rhamnulose 1-phosphate | cytosol | 2.7.1.5 | Brachyspira_aalborgi_PC4580III__.RAST.CDS.500 | -
xylose isomerase | D-glucose ⇌ D-Fructose | cytosol | 5.3.1.5 | Brachyspira_aalborgi_PC4580III__.RAST.CDS.476 | -
Hexokinase (D-Fructose:ATP) | ATP + D-Fructose → ADP + D-Fructose 6-phosphate + H+ | cytosol | 2.7.1.1, 2.7.1.4 | Brachyspira_aalborgi_PC4580III__.RAST.CDS.363 | -

Subsystem: Fructose and mannose metabolism